# beta-Alanine metabolism - Kineobactrum salinum
KEGG pathway kim00410
Organism: Kineobactrum salinum (Prokaryotes > Bacteria > other Gammaproteobacteria > Kineobactrum)
Projected from a reference pathway through KEGG orthologs, so not all of it need apply to this organism.
Class: Metabolism > Metabolism of other amino acids

Reactions:
* Propenoyl-CoA <=> 3-Hydroxypropionyl-CoA. 3-Hydroxypropionyl-CoA <=> Propenoyl-CoA + H2O (R03045, EC 4.2.1.17). Catalysed by 3-hydroxyacyl-CoA dehydrogenase / enoyl-CoA hydratase / 3-hydroxybutyryl-CoA epimerase: G3T16_01940; 3-hydroxyacyl-CoA dehydrogenase / enoyl-CoA hydratase / 3-hydroxybutyryl-CoA epimerase / enoyl-CoA isomerase: fadB (G3T16_07190).
* 3-Oxopropanoate => Acetyl-CoA. 3-Oxopropanoate + CoA + NAD+ <=> Acetyl-CoA + CO2 + NADH + H+ (R00705, EC 1.2.1.18, 1.2.1.27). Catalysed by malonate-semialdehyde dehydrogenase (acetylating) / methylmalonate-semialdehyde dehydrogenase: mmsA (G3T16_06355).
* 3-Oxopropanoate => Acetyl-CoA. 3-Oxopropanoate + CoA + NADP+ <=> Acetyl-CoA + CO2 + NADPH + H+ (R00706, EC 1.2.1.18). Catalysed by malonate-semialdehyde dehydrogenase (acetylating) / methylmalonate-semialdehyde dehydrogenase: mmsA.
* 3-Oxopropanoate <=> beta-Alanine. L-Alanine + 3-Oxopropanoate <=> Pyruvate + beta-Alanine (R00907, EC 2.6.1.18). Catalysed by beta-alanine--pyruvate transaminase: G3T16_02675.
* beta-Alanine => Pantothenate. ATP + (R)-Pantoate + beta-Alanine <=> AMP + Diphosphate + Pantothenate (R02473, EC 6.3.2.1). Catalysed by pantoate--beta-alanine ligase: G3T16_05175.
* Malonyl-CoA => Acetyl-CoA. Malonyl-CoA <=> Acetyl-CoA + CO2 (R00233, EC 4.1.1.9). Catalysed by malonyl-CoA decarboxylase: G3T16_05875.
* 3-Aminopropanal => beta-Alanine. 3-Aminopropanal + NAD+ + H2O <=> beta-Alanine + NADH + H+ (R00904, EC 1.2.1.3). Catalysed by aldehyde dehydrogenase (NAD+): G3T16_05635, G3T16_06255, G3T16_02670.
* Spermidine => 1,3-Diaminopropane + 4-Aminobutyraldehyde. Spermidine + Oxygen + H2O <=> 1,3-Diaminopropane + 4-Aminobutyraldehyde + Hydrogen peroxide (R01914, EC 1.5.99.6). Catalysed by spermidine dehydrogenase: G3T16_16705, G3T16_03345.
* 4-Aminobutyraldehyde => 4-Aminobutanoate. 4-Aminobutyraldehyde + NAD+ + H2O <=> 4-Aminobutanoate + NADH + H+ (R02549, EC 1.2.1.3). Catalysed by aldehyde dehydrogenase (NAD+): G3T16_05635, G3T16_06255, G3T16_02670.
